Organism: Homo sapiens
Evidence: text mining, prediction, high-throughput screens or automatic expansion of pathway diagrams; not curated as such by hand

Text-mined or predicted regulation:
- Transcription factors without a cited paper, each regulates transcription of [this gene product]: CEBPA [PAZAR, DoRothEA confidence D]; PCGF2 [ReMap, DoRothEA confidence D]

Intercellular roles and location: transmembrane, transmembrane predicted

Target: COLCA1
Identifier: Q6ZS62
Protein name: Colorectal cancer-associated protein 1